Organism: Glycomyces albidus. Proteins placed by automatic annotation (unreviewed entries).

Member: cytochrome-c oxidase (EC 7.1.1.9). Genes: ctaD (GFD30_06795, A0A6L5G6Q0)
  4 Fe(II)-[cytochrome c] + O2 + 8 H(+)(in) = 4 Fe(III)-[cytochrome c] + 2 H2O + 4 H(+)(out) [RHEA:11436]

Pathway: oxidative phosphorylation (energy metabolism) in Glycomyces albidus.
